A KEGG organism pathway
Organism: Aspergillus niger (black aspergilli) (Eukaryotes > Fungi > Ascomycetes > Eurotiomycetes)
Derived from the reference map by orthology, which does not show that the pathway is active here.
Only part of this genome's gene assignments is listed here.

[Genes]
An02g10790: uncharacterized protein [K02731; EC 3.4.25.1]
An18g06680: uncharacterized protein [K02736; EC 3.4.25.1]
An07g07860: uncharacterized protein [K03030]
An18g05070: uncharacterized protein [K03036]
An07g10110: uncharacterized protein [K03038]
tbpA (An02g07190): 26S proteasome regulatory subunit T3 [K03063]
An18g05230: uncharacterized protein [K03065]
An14g00180: uncharacterized protein [K03066]
An08g03420: uncharacterized protein [K06691]
An04g05320: uncharacterized protein [K06699]
An08g02270: uncharacterized protein [K10881]

The pathway described above: Proteasome - Aspergillus niger (black aspergilli)
KEGG pathway ang03050
Class: Genetic Information Processing > Folding, sorting and degradation
